Organism: Anaerofustis stercorihominis DSM 17244. Proteins placed by automatic annotation (unreviewed entries).

Sub-pathway: glycine from L-serine
Step 1 of 1: glycine hydroxymethyltransferase (EC 2.1.2.1). Genes: glyA (ANASTE_02370, B1CAC8)
  (6R)-5,10-methylene-5,6,7,8-tetrahydrofolate + glycine + H2O = (6S)-5,6,7,8-tetrahydrofolate + L-serine [RHEA:15481]

Pathway: glycine biosynthesis (amino-acid biosynthesis) in Anaerofustis stercorihominis DSM 17244.
